MapMan bin: Phytohormone action > ethylene > perception and signal transduction > signal transducer (EIN2)
Species: Spirodela polyrhiza
Database: MapMan bin assignment (PLAZA 5.0)
Identifier: 11.5.2.6
Parent bin: Phytohormone action > ethylene > perception and signal transduction

Genes assigned to this bin (1):
- Spipo8G0029200
